CTP biosynthesis via de novo pathway in Oncorhynchus kisutch

Class: Pyrimidine metabolism. Proteins placed by automatic annotation (unreviewed entries).

Sub-pathway: CTP from UDP
Step 2 of 2: CTP synthase (glutamine hydrolyzing) (EC 6.3.4.2). Genes: CTPS1 (A0A8C7CAK3)
  UTP + L-glutamine + ATP + H2O = CTP + L-glutamate + ADP + phosphate + 2 H(+) [RHEA:26426]
